Pathway: Folate transport and metabolism - Scomber scombrus (Atlantic mackerel)
KEGG pathway ssco04981
Organism: Scomber scombrus (Atlantic mackerel) (Eukaryotes > Animals > Fishes > other Teleostei)
Projected from a reference pathway through KEGG orthologs, so not all of it need apply to this organism.
Class: Organismal Systems > Digestive system

Genes
  dhfr (133978884): (RefSeq) dihydrofolate reductase [K00287; EC 1.5.1.3]
  zgc:153031 (133981410): zgc:153031 isoform X1 [K00287; EC 1.5.1.3]
  mthfd1b (134000384): (RefSeq) C-1-tetrahydrofolate synthase, cytoplasmic [K00288; EC 1.5.1.5, 3.5.4.9, 6.3.4.3]
  133978839: betaine--homocysteine S-methyltransferase 1-like [K00544; EC 2.1.1.5]
  133978840: betaine--homocysteine S-methyltransferase 1-like [K00544; EC 2.1.1.5]
  133979669: betaine--homocysteine S-methyltransferase 1-like [K00544; EC 2.1.1.5]
  133979671: betaine--homocysteine S-methyltransferase 1-like [K00544; EC 2.1.1.5]
  bhmt (133995006): (RefSeq) betaine--homocysteine S-methyltransferase 1 [K00544; EC 2.1.1.5]
  zgc:172121 (133984295): (RefSeq) homocysteine S-methyltransferase [K00547; EC 2.1.1.10]
  mtr (134003750): (RefSeq) methionine synthase [K00548; EC 2.1.1.13]
  tyms (134002481): (RefSeq) thymidylate synthase [K00560; EC 2.1.1.45]
  shmt2 (133977575): (RefSeq) serine hydroxymethyltransferase, mitochondrial [K00600; EC 2.1.2.1]
  133987315: serine hydroxymethyltransferase, mitochondrial-like [K00600; EC 2.1.2.1]
  shmt1 (133999131): (RefSeq) serine hydroxymethyltransferase, cytosolic [K00600; EC 2.1.2.1]
  133978762: folylpolyglutamate synthase, mitochondrial-like isoform X1 [K01930; EC 6.3.2.17]
  fpgs (133995582): (RefSeq) folylpolyglutamate synthase, mitochondrial [K01930; EC 6.3.2.17]
  mthfs (133981177): (RefSeq) 5,10-methenyltetrahydrofolate synthetase (5-formyltetrahydrofolate cyclo-ligase) [K01934; EC 6.3.3.2]
  133995802: LOW QUALITY PROTEIN: multidrug resistance-associated protein 1-like [K05665; EC 7.6.2.3]
  abcc1 (133999192): (RefSeq) multidrug resistance-associated protein 1 [K05665; EC 7.6.2.3]
  abcc6a (134001926): (RefSeq) multidrug resistance-associated protein 1 [K05665; EC 7.6.2.3]
  abcc2 (133992362): ATP-binding cassette, subfamily C (CFTR/MRP), member 2 [K05666]
  abcc3 (134002954): ATP-binding cassette, subfamily C (CFTR/MRP), member 3 [K05667]
  abcc5 (133981084): ATP-binding cassette, subfamily C (CFTR/MRP), member 5 [K05668]
  wu:fb13g09 (133986245): ATP-binding cassette, subfamily C (CFTR/MRP), member 5 [K05668]
  133976618: ATP-binding cassette sub-family C member 4-like [K05673]
  abcg2d (133991656): ATP-binding cassette, subfamily G (WHITE), member 2 [K05681]
  abcg2b (133995041): ATP-binding cassette, subfamily G (WHITE), member 2 [K05681]
  134006189: ATP-binding cassette, subfamily G (WHITE), member 2 [K05681]
  slc22a6l (133993982): MFS transporter, OCT family, solute carrier family 22 (organic anion transporter), member 6 [K08203]
  folr (133980698): folate receptor [K13649]
  slco2b1 (133994098): solute carrier organic anion transporter family, member 2B [K14352]
  slc19a1 (133976456): solute carrier family 19 (folate transporter), member 1 [K14609]
  slc46a1 (133980473): MFS transporter, PCFT/HCP family, solute carrier family 46 (folate transporter), member 1 [K14613]
  mthfr (133988297): (RefSeq) methylenetetrahydrofolate reductase [K25004; EC 1.5.1.53]
